Organism: Donghicola tyrosinivorans. Proteins placed by automatic annotation (unreviewed entries).

Sub-pathway: protein N(6)-(lipoyl)lysine from octanoyl-[acyl-carrier-protein]
Step 1 of 2: lipoyl(octanoyl) transferase (EC 2.3.1.181). Genes: lipB (CLV74_101465, A0A2T0X5V6)
  octanoyl-[ACP] + L-lysyl-[protein] = N(6)-octanoyl-L-lysyl-[protein] + holo-[ACP] + H(+) [RHEA:17665]
Step 2 of 2: lipoyl synthase (EC 2.8.1.8). Genes: lipA (CLV74_10552, A0A2T0WTP9)
  [[Fe-S] cluster scaffold protein carrying a second [4Fe-4S](2+) cluster] + N(6)-octanoyl-L-lysyl-[protein] + 2 oxidized [2Fe-2S]-[ferredoxin] + 2 S-adenosyl-L-methionine + 4 H(+) = [[Fe-S] cluster scaffold protein] + N(6)-[(R)-dihydrolipoyl]-L-lysyl-[protein] + 4 Fe(3+) + 2 hydrogen sulfide + 2 5'-deoxyadenosine + 2 L-methionine + 2 reduced [2Fe-2S]-[ferredoxin] [RHEA:16585]

Pathway: protein lipoylation via endogenous pathway (protein modification) in Donghicola tyrosinivorans.
